One subsystem of EMBL GEMs Flexibacter flexilis DSM 6793, a genome-scale metabolic model of Flexibacter flexilis DSM 6793: 57 reactions and 4 genes.
The model file names no subsystems; reactions are grouped by the subsystem or pathway that their identifiers have in BiGG, VMH, KEGG or MetaCyc, so a group may be only a fragment of its pathway.

reaction | equation | compartment | EC | gene rule | PMID
Acetate transport via diffusion (extracellular to periplasm) | Acetate [extracellular space] ⇌ Acetate [periplasm] | several | - | WP_091513427.1 or WP_091516547.1 | -
Alpha-ketoglutarate transport via diffusion (extracellular to periplasm) | 2-Oxoglutarate [extracellular space] ⇌ 2-Oxoglutarate [periplasm] | several | - | - | -
D-alanyl-D-alanine (DalaDala) transport via diffusion (extracellular to periplasm) | D-Alanyl-D-alanine [extracellular space] ⇌ D-Alanyl-D-alanine [periplasm] | several | - | - | -
GlcNAc-anhMurNAc transport via diffusion (extracellular to periplasm) | N-Acetyl-D-glucosamine(anhydrous)N-Acetylmuramic acid [extracellular space] ⇌ N-Acetyl-D-glucosamine(anhydrous)N-Acetylmuramic acid [periplasm] | several | - | - | -
L-arabinose transport via diffusion (extracellular to periplasm) | L-Arabinose [extracellular space] ⇌ L-Arabinose [periplasm] | several | - | - | -
L-asparagine transport via diffusion (extracellular to periplasm) | L-Asparagine [extracellular space] ⇌ L-Asparagine [periplasm] | several | - | - | -
Butyrate transport via diffusion (extracellular to periplasm) | Butyrate (n-C4:0) [extracellular space] ⇌ Butyrate (n-C4:0) [periplasm] | several | - | WP_091513427.1 or WP_091516547.1 | -
Calcium (Ca+2) transport via diffusion (extracellular to periplasm) | Calcium [extracellular space] ⇌ Calcium [periplasm] | several | 3.6.3.8 | WP_091513427.1 or WP_091516547.1 | -
Cadmium (Cd+2) transport via diffusion (extracellular to periplasm) | Cadmium [extracellular space] ⇌ Cadmium [periplasm] | several | - | WP_091513427.1 or WP_091516547.1 | -
Cellobiose transport transport via diffusion extracellular to periplasm | Cellobiose [extracellular space] ⇌ Cellobiose [periplasm] | several | - | WP_091511834.1 | -
Cellobiose transport via permease | Cellobiose [periplasm] → Cellobiose [cytosol] | several | - | - | -
Chloride (Cl-1) transport via diffusion (extracellular to periplasm) | Chloride [extracellular space] ⇌ Chloride [periplasm] | several | - | WP_091513427.1 or WP_091516547.1 | -
CO2 transport via diffusion (extracellular to periplasm) | CO2 [extracellular space] ⇌ CO2 [periplasm] | several | - | WP_091513427.1 or WP_091516547.1 | -
Cobalt (Co+2) transport via diffusion (extracellular to periplasm) | Co2+ [extracellular space] ⇌ Co2+ [periplasm] | several | - | WP_091513427.1 or WP_091516547.1 | -
Copper (Cu+2) transport via diffusion (extracellular to periplasm) | Cu2+ [extracellular space] ⇌ Cu2+ [periplasm] | several | - | WP_091513427.1 or WP_091516547.1 | -
D-Alanine transport via diffusion (extracellular to periplasm) | D-Alanine [extracellular space] ⇌ D-Alanine [periplasm] | several | - | - | -
D-arabinose transport via diffusion (extracellular to periplasm) | D Arabinose [extracellular space] ⇌ D Arabinose [periplasm] | several | - | WP_091511834.1 | -
Decanoate transport via diffusion (extracellular to periplasm) | Decanoate (n-C10:0) [extracellular space] ⇌ Decanoate (n-C10:0) [periplasm] | several | - | - | -
Ethanol transport via diffusion (extracellular to periplasm) | Ethanol [extracellular space] ⇌ Ethanol [periplasm] | several | - | WP_091513427.1 or WP_091516547.1 | -
Formaldehyde transport via diffusion (extracellular to periplasm) | Formaldehyde [extracellular space] ⇌ Formaldehyde [periplasm] | several | - | - | -
Iron (II) transport via diffusion (extracellular to periplasm) | Fe2+ [extracellular space] ⇌ Fe2+ [periplasm] | several | - | WP_091513427.1 or WP_091516547.1 | -
Iron (III) transport via diffusion (extracellular to periplasm) | Fe3+ [extracellular space] ⇌ Fe3+ [periplasm] | several | - | WP_091513427.1 or WP_091516547.1 | -
Formate transport via diffusion (extracellular to periplasm) | Formate [extracellular space] ⇌ Formate [periplasm] | several | - | WP_091513427.1 or WP_091516547.1 | -
Glycero-3-phosphoethanolamine transport via diffusion (extracellular to periplasm) | Sn-Glycero-3-phosphoethanolamine [extracellular space] ⇌ Sn-Glycero-3-phosphoethanolamine [periplasm] | several | - | - | -
Glycerophoglycerol transport via diffusion (extracellular to periplasm) | Glycerophosphoglycerol [extracellular space] ⇌ Glycerophosphoglycerol [periplasm] | several | - | - | -
D-galactose transport via diffusion (extracellular to periplasm) | D-Galactose [extracellular space] ⇌ D-Galactose [periplasm] | several | - | - | -
Glucose transport via diffusion (extracellular to periplasm) | D-Glucose [extracellular space] ⇌ D-Glucose [periplasm] | several | - | - | -
D-glucuronat transport via diffusion (extracellular to periplasm) | D-Glucuronate [extracellular space] ⇌ D-Glucuronate [periplasm] | several | - | WP_091513427.1 or WP_091516547.1 | -
L-glutamine transport via diffusion (extracellular to periplasm) | L-Glutamine [extracellular space] ⇌ L-Glutamine [periplasm] | several | - | - | -
Glycerol transport via diffusion (extracellular to periplasm) | Glycerol [extracellular space] ⇌ Glycerol [periplasm] | several | - | WP_091513427.1 or WP_091516547.1 | -
H2O transport via diffusion (extracellular to periplasm) | H2O [extracellular space] ⇌ H2O [periplasm] | several | - | WP_091508451.1 or WP_091513427.1 or WP_091516547.1 (can also be spontaneous) | -
Hydrogen transport via diffusion (extracellular to periplasm) | H2 [extracellular space] ⇌ H2 [periplasm] | several | - | WP_091513427.1 or WP_091516547.1 | -
3-hydroxycinnamic acid transport via diffusion (extracellular to periplasm) | 3-hydroxycinnamic acid [extracellular space] ⇌ 3-hydroxycinnamic acid [periplasm] | several | - | - | -
Proton transport via diffusion (extracellular to periplasm) | H+ [extracellular space] ⇌ H+ [periplasm] | several | - | WP_091513427.1 or WP_091516547.1 | -
L-isoleucine transport via diffusion (extracellular to periplasm) | L-Isoleucine [extracellular space] ⇌ L-Isoleucine [periplasm] | several | - | WP_091513427.1 or WP_091516547.1 | -
Potassium transport via diffusion (extracellular to periplasm) | Potassium [extracellular space] ⇌ Potassium [periplasm] | several | - | WP_091513427.1 or WP_091516547.1 | -
L-leucine transport via diffusion (extracellular to periplasm) | L-Leucine [extracellular space] ⇌ L-Leucine [periplasm] | several | - | WP_091513427.1 or WP_091516547.1 | -
Methanol transport via diffusion (extracellular to periplasm) | Methanol [extracellular space] ⇌ Methanol [periplasm] | several | - | WP_091513427.1 or WP_091516547.1 | -
L-methionine transport via diffusion (extracellular to periplasm) | L-Methionine [extracellular space] ⇌ L-Methionine [periplasm] | several | - | - | -
Magnesium (Mg+2) transport via diffusion (extracellular to periplasm) | Magnesium [extracellular space] ⇌ Magnesium [periplasm] | several | - | WP_091513427.1 or WP_091516547.1 | -
Manganese (Mn+2) transport via diffusion (extracellular to periplasm) | Mn2+ [extracellular space] ⇌ Mn2+ [periplasm] | several | - | WP_091513427.1 or WP_091516547.1 | -
Sodium transport via diffusion (extracellular to periplasm) | Sodium [extracellular space] ⇌ Sodium [periplasm] | several | - | WP_091513427.1 or WP_091516547.1 | -
Ammonia transport via diffusion (extracellular to periplasm) | Ammonium [extracellular space] ⇌ Ammonium [periplasm] | several | - | WP_091513427.1 or WP_091516547.1 (can also be spontaneous) | -
Nickel transport via diffusion (extracellular to periplasm) | Nickel [extracellular space] ⇌ Nickel [periplasm] | several | - | WP_091513427.1 or WP_091516547.1 | -
Nitrite transport via diffusion (extracellular to periplasm) | Nitrite [extracellular space] ⇌ Nitrite [periplasm] | several | - | WP_091513427.1 or WP_091516547.1 | -
Nitrate transport via diffusion (extracellular to periplasm) | Nitrate [extracellular space] ⇌ Nitrate [periplasm] | several | - | WP_091513427.1 or WP_091516547.1 | -
Octanoate transport via diffusion (extracellular to periplasm) | Octanoate (n-C8:0) [extracellular space] ⇌ Octanoate (n-C8:0) [periplasm] | several | - | - | -
Phosphate transport via diffusion (extracellular to periplasm) | Phosphate [extracellular space] ⇌ Phosphate [periplasm] | several | - | WP_091513427.1 or WP_091516547.1 | -
Propionate transport via diffusion | Propionate (n-C3:0) [extracellular space] ⇌ Propionate (n-C3:0) [periplasm] | several | - | WP_091513427.1 or WP_091516547.1 | -
Putrescine transport via diffusion (extracellular to periplasm) | Putrescine [extracellular space] ⇌ Putrescine [periplasm] | several | - | - | -
Pyruvate transport via diffusion (extracellular to periplasm) | Pyruvate [extracellular space] ⇌ Pyruvate [periplasm] | several | - | WP_091513427.1 or WP_091516547.1 | -
Raffinose transport transport via diffusion extracellular to periplasm | Raffinose [extracellular space] ⇌ Raffinose [periplasm] | several | - | WP_091511834.1 | -
Shikimate transport via diffusion (extracellular to periplasm) | Shikimate [extracellular space] ⇌ Shikimate [periplasm] | several | - | - | -
Sulfate transport via diffusion (extracellular to periplasm) | Sulfate [extracellular space] ⇌ Sulfate [periplasm] | several | - | WP_091513427.1 or WP_091516547.1 | -
Taurine transport via diffusion (extracellular to periplasm) | Taurine [extracellular space] ⇌ Taurine [periplasm] | several | - | WP_091513427.1 or WP_091516547.1 | -
L-valine transport via diffusion (extracellular to periplasm) | L-Valine [extracellular space] ⇌ L-Valine [periplasm] | several | - | WP_091513427.1 or WP_091516547.1 | -
Zinc (Zn+2) transport via diffusion (extracellular to periplasm) | Zinc [extracellular space] ⇌ Zinc [periplasm] | several | - | WP_091513427.1 or WP_091516547.1 | -

Subsystem: Transport, Outer Membrane Porin